A KEGG organism pathway
Organism: Rhodoferax mekongensis (Prokaryotes > Bacteria > Betaproteobacteria > Rhodoferax)
Derived from the reference map by orthology, which does not show that the pathway is active here.

Reaction sequence 1 (genes listed for only part of it):
(1) Tetrahydrofolate <=> 5,10-Methylenetetrahydrofolate. 5,10-Methylenetetrahydrofolate + Glycine + H2O <=> Tetrahydrofolate + L-Serine (R00945, EC 2.1.2.1). Catalysed by glycine hydroxymethyltransferase: glyA (RAN89_10865).
(2) 5,10-Methylenetetrahydrofolate <=> 5,10-Methenyltetrahydrofolate. 5,10-Methylenetetrahydrofolate + NADP+ <=> 5,10-Methenyltetrahydrofolate + NADPH (R01220, EC 1.5.1.5). Catalysed by methylenetetrahydrofolate dehydrogenase (NADP+) / methenyltetrahydrofolate cyclohydrolase: folD (RAN89_10945).
(3) 5,10-Methenyltetrahydrofolate <=> 10-Formyltetrahydrofolate. 5,10-Methenyltetrahydrofolate + H2O <=> 10-Formyltetrahydrofolate + H+ (R01655, EC 3.5.4.9). Catalysed by methylenetetrahydrofolate dehydrogenase (NADP+) / methenyltetrahydrofolate cyclohydrolase: folD.
(4) 10-Formyltetrahydrofolate <=> Tetrahydrofolate. Reaction R00943. No gene is listed for this step.

Reaction sequence 2 (genes listed for only part of it):
(1) L-Methionine => S-Adenosyl-L-methionine. Orthophosphate + Diphosphate + S-Adenosyl-L-methionine <=> ATP + L-Methionine + H2O (R00177, EC 2.5.1.6). Catalysed by S-adenosylmethionine synthetase: metK (RAN89_06975).
(2) S-Adenosyl-L-methionine => S-Adenosyl-L-homocysteine. S-Adenosyl-L-methionine + DNA cytosine <=> S-Adenosyl-L-homocysteine + 5-Methylcytosine in DNA (R04858, EC 2.1.1.37). Catalysed by DNA (cytosine-5)-methyltransferase 1: dcm (RAN89_16710).
(3) S-Adenosyl-L-homocysteine => L-Homocysteine. S-Adenosyl-L-homocysteine + H2O <=> Adenosine + L-Homocysteine (R00192, EC 3.13.2.1). Catalysed by adenosylhomocysteinase: ahcY (RAN89_18260).
(4) L-Serine + L-Homocysteine => L-Cystathionine. Reaction R01290. No gene is listed for this step.

Further reactions:
  5-Methyltetrahydrofolate <=> Tetrahydrofolate. 5-Methyltetrahydrofolate + L-Homocysteine <=> Tetrahydrofolate + L-Methionine (R00946, EC 2.1.1.13). Catalysed by 5-methyltetrahydrofolate--homocysteine methyltransferase: metH (RAN89_02055), RAN89_02070.
  Tetrahydrofolate <=> 5,10-Methylenetetrahydrofolate. [Protein]-S8-aminomethyldihydrolipoyllysine + Tetrahydrofolate <=> Dihydrolipoylprotein + 5,10-Methylenetetrahydrofolate + Ammonia (R04125, EC 2.1.2.10). Catalysed by glycine cleavage system T protein (aminomethyltransferase): gcvT (RAN89_09750).
  5,10-Methylenetetrahydrofolate <=> Dihydrofolate. dUMP + 5,10-Methylenetetrahydrofolate <=> Dihydrofolate + dTMP (R02101, EC 2.1.1.45). Catalysed by thymidylate synthase: RAN89_09610.
  Dihydrofolate <=> Tetrahydrofolate. Tetrahydrofolate + NAD+ <=> Dihydrofolate + NADH + H+ (R00936, EC 1.5.1.3). Catalysed by dihydrofolate reductase: RAN89_09605.
  Dihydrofolate <=> Tetrahydrofolate. Tetrahydrofolate + NADP+ <=> Dihydrofolate + NADPH + H+ (R00939, EC 1.5.1.3). Catalysed by dihydrofolate reductase: RAN89_09605.
  5,10-Methylenetetrahydrofolate => 5-Methyltetrahydrofolate. 5-Methyltetrahydrofolate + NAD+ <=> 5,10-Methylenetetrahydrofolate + NADH + H+ (R07168, EC 1.5.1.54). Catalysed by methylenetetrahydrofolate reductase (NADH): metF (RAN89_18250).
  5,10-Methenyltetrahydrofolate => Folinic acid. Folinic acid <=> 5,10-Methenyltetrahydrofolate + H2O (R02300, EC 2.1.2.10). Catalysed by glycine cleavage system T protein (aminomethyltransferase): gcvT.
  Folinic acid => 5,10-Methenyltetrahydrofolate. ATP + Folinic acid + H+ <=> ADP + Orthophosphate + 5,10-Methenyltetrahydrofolate (R02301, EC 6.3.3.2). Catalysed by 5-formyltetrahydrofolate cyclo-ligase: RAN89_18000.
  5,10-Methenyltetrahydrofolate => Tetrahydrofolate. 5'-Phosphoribosylglycinamide + 5,10-Methenyltetrahydrofolate + H2O <=> 5'-Phosphoribosyl-N-formylglycinamide + Tetrahydrofolate (R04326, EC 2.1.2.2). Catalysed by phosphoribosylglycinamide formyltransferase 1: purN (RAN89_08405).
  10-Formyltetrahydrofolate => Tetrahydrofolate. 10-Formyltetrahydrofolate + H2O <=> Formate + Tetrahydrofolate (R00944, EC 3.5.1.10). Catalysed by formyltetrahydrofolate deformylase: purU (RAN89_01065).
  10-Formyltetrahydrofolate <=> Tetrahydrofolate. 10-Formyltetrahydrofolate + 5'-Phosphoribosylglycinamide <=> Tetrahydrofolate + 5'-Phosphoribosyl-N-formylglycinamide (R04325, EC 2.1.2.2). Catalysed by phosphoribosylglycinamide formyltransferase 1: purN.
  10-Formyltetrahydrofolate <=> Tetrahydrofolate. 10-Formyltetrahydrofolate + 1-(5'-Phosphoribosyl)-5-amino-4-imidazolecarboxamide <=> Tetrahydrofolate + 1-(5'-Phosphoribosyl)-5-formamido-4-imidazolecarboxamide (R04560, EC 2.1.2.3). Catalysed by phosphoribosylaminoimidazolecarboxamide formyltransferase / IMP cyclohydrolase: purH (RAN89_05865).
  L-Homocysteine => L-Methionine. S-Methyl-L-methionine + L-Homocysteine <=> 2 L-Methionine (R11063, EC 2.1.1.10). Catalysed by homocysteine S-methyltransferase: mmuM (RAN89_04540).
  Folate => Tetrahydrofolate. Tetrahydrofolate + 2 NAD+ <=> Folate + 2 NADH + 2 H+ (R00937, EC 1.5.1.3). Catalysed by dihydrofolate reductase: RAN89_09605.
  Folate => Tetrahydrofolate. Tetrahydrofolate + 2 NADP+ <=> Folate + 2 NADPH + 2 H+ (R00940, EC 1.5.1.3). Catalysed by dihydrofolate reductase: RAN89_09605.
  Folate <=> Dihydrofolate. Dihydrofolate + NAD+ <=> Folate + NADH + H+ (R02235, EC 1.5.1.3). Catalysed by dihydrofolate reductase: RAN89_09605.
  Folate <=> Dihydrofolate. Dihydrofolate + NADP+ <=> Folate + NADPH + H+ (R02236, EC 1.5.1.3). Catalysed by dihydrofolate reductase: RAN89_09605.

Other genes on the map:
  gcvP (RAN89_09740): (GenBank) aminomethyl-transferring glycine dehydrogenase [K00281; EC 1.4.4.2]
  lpdA (RAN89_10970): (GenBank) dihydrolipoyl dehydrogenase [K00382; EC 1.8.1.4]
  lpdA (RAN89_11195): (GenBank) dihydrolipoyl dehydrogenase [K00382; EC 1.8.1.4]
  gcvH (RAN89_09745): (GenBank) glycine cleavage system protein GcvH [K02437]

Name of this pathway: One carbon pool by folate - Rhodoferax mekongensis
KEGG pathway rmk00670
Class: Metabolism > Metabolism of cofactors and vitamins

Modules complete in this genome:
  Tetrahydrofolate biosynthesis, GTP => THF (M00126)
  Glycine cleavage system (M00621)
